Pentose and glucuronate interconversion in Planifilum fulgidum

Class: Carbohydrate metabolism. Proteins placed by automatic annotation (unreviewed entries).

Member: mannonate dehydratase (EC 4.2.1.8). Genes: uxuA (SAMN04488025_10816, A0A1I2MEU9)
  D-mannonate = 2-dehydro-3-deoxy-D-gluconate + H2O [RHEA:20097]
